A KEGG organism pathway
Organism: Moritella yayanosii (Prokaryotes > Bacteria > other Gammaproteobacteria > Moritella)
Projected from a reference pathway through KEGG orthologs, so not all of it need apply to this organism.

Genes
- MORIYA_RRNA13: ribosomal RNA 16S ribosomal RNA [K01977]
- MORIYA_RRNA16: ribosomal RNA 16S ribosomal RNA [K01977]
- MORIYA_RRNA19: ribosomal RNA 16S ribosomal RNA [K01977]
- MORIYA_RRNA22: ribosomal RNA 16S ribosomal RNA [K01977]
- MORIYA_RRNA25: ribosomal RNA 16S ribosomal RNA [K01977]
- MORIYA_RRNA28: ribosomal RNA 16S ribosomal RNA [K01977]
- MORIYA_RRNA3: ribosomal RNA 16S ribosomal RNA [K01977]
- MORIYA_RRNA31: ribosomal RNA 16S ribosomal RNA [K01977]
- MORIYA_RRNA34: ribosomal RNA 16S ribosomal RNA [K01977]
- MORIYA_RRNA35: ribosomal RNA 16S ribosomal RNA [K01977]
- MORIYA_RRNA38: ribosomal RNA 16S ribosomal RNA [K01977]
- MORIYA_RRNA42: ribosomal RNA 16S ribosomal RNA [K01977]
- MORIYA_RRNA45: ribosomal RNA 16S ribosomal RNA [K01977]
- MORIYA_RRNA48: ribosomal RNA 16S ribosomal RNA [K01977]
- MORIYA_RRNA6: ribosomal RNA 16S ribosomal RNA [K01977]
- MORIYA_RRNA9: ribosomal RNA 16S ribosomal RNA [K01977]
- MORIYA_RRNA12: ribosomal RNA 23S ribosomal RNA [K01980]
- MORIYA_RRNA15: ribosomal RNA 23S ribosomal RNA [K01980]
- MORIYA_RRNA2: ribosomal RNA 23S ribosomal RNA [K01980]
- MORIYA_RRNA21: ribosomal RNA 23S ribosomal RNA [K01980]
- MORIYA_RRNA24: ribosomal RNA 23S ribosomal RNA [K01980]
- MORIYA_RRNA27: ribosomal RNA 23S ribosomal RNA [K01980]
- MORIYA_RRNA30: ribosomal RNA 23S ribosomal RNA [K01980]
- MORIYA_RRNA33: ribosomal RNA 23S ribosomal RNA [K01980]
- MORIYA_RRNA36: ribosomal RNA 23S ribosomal RNA [K01980]
- MORIYA_RRNA39: ribosomal RNA 23S ribosomal RNA [K01980]
- MORIYA_RRNA43: ribosomal RNA 23S ribosomal RNA [K01980]
- MORIYA_RRNA46: ribosomal RNA 23S ribosomal RNA [K01980]
- MORIYA_RRNA49: ribosomal RNA 23S ribosomal RNA [K01980]
- MORIYA_RRNA5: ribosomal RNA 23S ribosomal RNA [K01980]
- MORIYA_RRNA8: ribosomal RNA 23S ribosomal RNA [K01980]
- MORIYA_RRNA1: ribosomal RNA 5S ribosomal RNA [K01985]
- MORIYA_RRNA10: ribosomal RNA 5S ribosomal RNA [K01985]
- MORIYA_RRNA11: ribosomal RNA 5S ribosomal RNA [K01985]
- MORIYA_RRNA14: ribosomal RNA 5S ribosomal RNA [K01985]
- MORIYA_RRNA17: ribosomal RNA 5S ribosomal RNA [K01985]
- MORIYA_RRNA20: ribosomal RNA 5S ribosomal RNA [K01985]
- MORIYA_RRNA23: ribosomal RNA 5S ribosomal RNA [K01985]
- MORIYA_RRNA26: ribosomal RNA 5S ribosomal RNA [K01985]
- MORIYA_RRNA29: ribosomal RNA 5S ribosomal RNA [K01985]
- MORIYA_RRNA32: ribosomal RNA 5S ribosomal RNA [K01985]
- MORIYA_RRNA37: ribosomal RNA 5S ribosomal RNA [K01985]
- MORIYA_RRNA4: ribosomal RNA 5S ribosomal RNA [K01985]
- MORIYA_RRNA40: ribosomal RNA 5S ribosomal RNA [K01985]
- MORIYA_RRNA41: ribosomal RNA 5S ribosomal RNA [K01985]
- MORIYA_RRNA44: ribosomal RNA 5S ribosomal RNA [K01985]
- MORIYA_RRNA47: ribosomal RNA 5S ribosomal RNA [K01985]
- MORIYA_RRNA50: ribosomal RNA 5S ribosomal RNA [K01985]
- MORIYA_RRNA7: ribosomal RNA 5S ribosomal RNA [K01985]
- rpsA (MORIYA_0385): 30S ribosomal protein S1 [K02945]
- rpsB (MORIYA_3590): 30S ribosomal subunit protein S2 [K02967]
- rpsC (MORIYA_2825): 30S ribosomal protein S3 [K02982]
- rpsD (MORIYA_2807): 30S ribosomal protein S4 [K02986]
- rpsE (MORIYA_2814): 30S ribosomal protein S5 [K02988]
- rpsF (MORIYA_3430): 30S ribosomal protein S6 [K02990]
- rpsG (MORIYA_2696): 30S ribosomal protein S7 [K02992]
- rpsH (MORIYA_2817): 30S ribosomal protein S8 [K02994]
- rpsI (MORIYA_3261): 30S ribosomal protein S9 [K02996]
- rpsJ (MORIYA_2832): 30S ribosomal protein S10 [K02946]
- rpsK (MORIYA_2808): 30S ribosomal protein S11 [K02948]
- rpsL (MORIYA_2697): 30S ribosomal protein S12 [K02950]
- rpsM (MORIYA_2809): 30S ribosomal protein S13 [K02952]
- rpsN (MORIYA_2818): 30S ribosomal protein S14 [K02954]
- rpsO (MORIYA_3776): 30S ribosomal protein S15 [K02956]
- rpsP (MORIYA_2508): 30S ribosomal protein S16 [K02959]
- rpsQ (MORIYA_2822): 30S ribosomal protein S17 [K02961]
- rpsR (MORIYA_3431): 30S ribosomal protein S18 [K02963]
- rpsS (MORIYA_2827): 30S ribosomal protein S19 [K02965]
- rpsT (MORIYA_2495): 30S ribosomal subunit protein S20 [K02968]
- rpsU (MORIYA_2627): 30S ribosomal protein S21 [K02970]
- rplA (MORIYA_2749): 50S ribosomal protein L1 [K02863]
- rplB (MORIYA_2828): 50S ribosomal protein L2 [K02886]
- rplC (MORIYA_2831): 50S ribosomal protein L3 [K02906]
- rplD (MORIYA_2830): 50S ribosomal protein L4, regulates expression of S10 operon [K02926]
- rplE (MORIYA_2819): 50S ribosomal protein L5 [K02931]
- rplF (MORIYA_2816): 50S ribosomal protein L6 [K02933]
- rplI (MORIYA_3432): 50S ribosomal subunit protein L9 [K02939]
- rplJ (MORIYA_2748): 50S ribosomal subunit protein L10 [K02864]
- rplK (MORIYA_2750): 50S ribosomal protein L11 [K02867]
- rplL (MORIYA_2747): 50S ribosomal protein L7/L12 [K02935]
- rplM (MORIYA_3260): 50S ribosomal protein L13 [K02871]
- rplN (MORIYA_2821): 50S ribosomal protein L14 [K02874]
- rplO (MORIYA_2812): 50S ribosomal protein L15 [K02876]
- rplP (MORIYA_2824): 50S ribosomal protein L16 [K02878]
- rplQ (MORIYA_2805): 50S ribosomal protein L17 [K02879]
- rplR (MORIYA_2815): 50S ribosomal subunit protein L18 [K02881]
- rplS (MORIYA_2505): 50S ribosomal protein L19 [K02884]
- rplT (MORIYA_0977): 50S ribosomal protein L20, also posttranslational autoregulator [K02887]
- rplU (MORIYA_2451): 50S ribosomal protein L21 [K02888]
- rplV (MORIYA_2826): 50S ribosomal protein L22 [K02890]
- rplW (MORIYA_2829): 50S ribosomal subunit protein L23 [K02892]
- rplX (MORIYA_2820): 50S ribosomal subunit protein L24 [K02895]
- rplY (MORIYA_2789): 50S ribosomal subunit protein L25 [K02897]
- rpmA (MORIYA_2450): 50S ribosomal protein L27 [K02899]
- rpmB (MORIYA_2900): 50S ribosomal protein L28 [K02902]
- rpmB (MORIYA_3155): 50S ribosomal protein L28 [K02902]
- rpmC (MORIYA_2823): 50S ribosomal subunit protein L29 [K02904]
- rpmD (MORIYA_2813): 50S ribosomal protein L30 [K02907]
- rpmE (MORIYA_2845): 50S ribosomal subunit protein L31 [K02909]
- rpmF (MORIYA_0967): 50S ribosomal protein L32 [K02911]
- rpmG (MORIYA_2899): 50S ribosomal protein L33 [K02913]
- rpmG (MORIYA_3156): 50S ribosomal protein L33 [K02913]
- rpmH (MORIYA_2985): 50S ribosomal protein L34 [K02914]
- rpmI (MORIYA_0978): 50S ribosomal protein L35 [K02916]

Name of this pathway: Ribosome - Moritella yayanosii
KEGG pathway mya03010
Class: Genetic Information Processing > Translation
